Clusters of the STRING functional association network
Organism: Escherichia coli CFT073

Mostly uncharacterized, incl. HNH nucleases, and Antitermination protein: c3186, c3187, c3188, c3189, c3190, yfdN, yfdO, ymfL, c3196, c3197, c3200, yfdQ, yfdR, c3203, c3676, c3677, c3678, c3679, c3681, c3682, c3683
Mixed, incl. HNH nucleases, and Antitermination protein: c3186, c3187, c3188, c3189, c3190, yfdN, yfdO, ymfL, c3196, c3197
Mixed, incl. Endodeoxyribonuclease RusA, and PerC transcriptional activator: c3188, c3189, c3190, yfdN, yfdO
Mixed, incl. CbtA_toxin of type IV toxin-antitoxin system, and Protein of unknown function DUF5983: c3676, c3677, c3678, c3679, c3681, c3682, c3683
Mixed, incl. Peptide transport, and Peptide/nickel binding protein, MppA-type: ybiK, yliA, gsiB, yliC, yliD, oppA, oppB, oppC, oppD, oppF, sapF, sapD, sapC, sapB, sapA, mppA, rtn, yejA, yejB, yejE, yejF, c3761, nikA, nikB, nikC, nikD, nikE, yhhG, dppF, dppD, dppC, dppB, dppA, yddO, c5078, yddQ, yddR, c5081
Mixed, incl. Peptide transport, and Peptide/nickel binding protein, MppA-type: ybiK, yliA, gsiB, yliC, yliD, oppA, oppB, oppC, oppD, oppF, sapF, sapD, sapC, sapB, sapA, mppA, c3761, nikA, nikB, nikC, nikD, nikE, yhhG, dppF, dppD, dppC, dppB, dppA, yddO, c5078, yddQ, yddR, c5081
Peptide transport, and Peptide/nickel binding protein, MppA-type: ybiK, yliA, gsiB, yliC, yliD, oppA, oppB, oppC, oppD, oppF, sapF, sapD, sapC, sapB, sapA, mppA, c3761, dppF, dppD, dppC, dppB, dppA, yddO, c5078, yddQ, yddR, c5081
Peptide transport, and Peptide/nickel binding protein, MppA-type: oppA, oppB, oppC, oppD, oppF, sapF, sapD, sapC, sapB, sapA, mppA, c3761, dppF, dppD, dppC, dppB, dppA, yddO, c5078, yddQ, yddR, c5081
Mixed, incl. Peptide/nickel binding protein, MppA-type, and Oligopeptide/dipeptide ABC transporter, C-terminal: oppA, oppB, oppC, oppD, oppF, mppA, c3761, dppF, dppD, dppC, dppB, dppA, yddO, c5078, yddQ, yddR, c5081
Oligopeptide/dipeptide ABC transporter, C-terminal, and Solute-binding protein family 5, conserved site: oppA, oppB, oppC, oppD, oppF, mppA, dppF, dppD, dppC, dppB, dppA
beta-Lactam resistance: oppA, oppB, oppC, oppD, oppF
Oligopeptide/dipeptide transporter, C-terminal region, and Peptide transport: dppF, dppD, dppC, dppB, dppA
Mixed, incl. N-terminal TM domain of oligopeptide transport permease C, and ABC transporter type 1, GsiC-like, N-terminal domain: yddO, c5078, yddQ, yddR, c5081
Peptide transport, and Solute-binding protein family 5, conserved site: sapF, sapD, sapC, sapB, sapA
Mixed, incl. N-terminal TM domain of oligopeptide transport permease C, and Asparaginase activity: ybiK, yliA, gsiB, yliC, yliD
Nucleoside monophosphate metabolic process, and Pyrimidine metabolism: folA, guaC, hpt, pyrH, gpt, yaiE, apt, gsk, ushA, purK, purE, folD, pyrD, pyrC, tmk, purB, purU, tdk, pyrF, ydgB, add, amn, udk, cdd, yeiK, yfbR, purF, folC, purC, upp, purM, purN, guaA, guaB, glyA, purL, ygdH, thyA, yrfG, dut, pyrE, yicP, udp, c4898, purD, purH, purA, yjjG, deoC, deoA, deoB, deoD
Nickel cation transport: nikA, nikB, nikC, nikD, nikE
Pyrimidine metabolism, and Purine nucleotide salvage: hpt, pyrH, gpt, yaiE, apt, gsk, ushA, tmk, tdk, add, amn, udk, cdd, yeiK, yfbR, upp, ygdH, yrfG, dut, yicP, udp, c4898, yjjG, deoC, deoA, deoB, deoD
Mixed, incl. CSS motif domain associated with EAL , and Oligopeptide/dipeptide transporter, C-terminal region: rtn, yejA, yejB, yejE, yejF
Pyrimidine metabolism: pyrH, yaiE, ushA, tmk, tdk, udk, cdd, yfbR, upp, yrfG, dut, udp, c4898, yjjG, deoC, deoA, deoB, deoD
Amino acid transport, and ABC-2 transporter: yadF, yadG, yadH, yadI, yadE, gltL, gltK, gltJ, ybeJ, ybhR, ybhS, ybhF, ybhG, ybiH, glnQ, glnP, glnH, c0897, artJ, artM, artQ, artI, artP, focA_2, yecC, yecS, c2334, fliY, hisP, hisM, hisQ, hisJ, yhdW, yhdX, yhdY, yhdZ, yrdA, yhhJ, yhiH, yhiI, c4288
Amino acid ABC transporter, permease protein, 3-TM domain, and Solute-binding protein family 3, conserved site: gltL, gltK, gltJ, ybeJ, glnQ, glnP, glnH, c0897, artJ, artM, artQ, artI, artP, yecC, yecS, fliY, hisP, hisM, hisQ, hisJ, yhdW, yhdX, yhdY, yhdZ
Amino acid ABC transporter, permease protein, 3-TM domain, and Solute-binding protein family 3, conserved site: gltL, gltK, gltJ, ybeJ, glnQ, glnP, glnH, artJ, artM, artQ, artI, artP, yecC, yecS, fliY, hisP, hisM, hisQ, hisJ
Ligand-gated channel activity, and ABC-type amino acid transport system, ATPase component, HisP-type: glnQ, glnP, glnH, yecC, yecS, fliY
Mixed, incl. UMP salvage, and Nucleotidase activity: pyrH, yaiE, ushA, udk, cdd, yfbR, upp, yrfG, udp, c4898, yjjG
Specific amino acids and opine-binding periplasmic protein, ABC transporter, and Amino acid ABC transporter, permease protein, 3-TM domain: artJ, artM, artQ, artI, artP
Mixed, incl. Uridine phosphorylase activity, and 5-nucleotidase activity: yaiE, cdd, yfbR, yrfG, udp, yjjG
Mixed, incl. ABC-2 transporter, and Carbon utilization: yadF, yadG, yadH, yadI, yadE, ybhR, ybhS, ybhF, ybhG, ybiH, focA_2, yrdA, yhhJ, yhiH, yhiI, c4288
ABC-2 transporter, and HlyD family secretion protein: ybhR, ybhS, ybhF, ybhG, ybiH
Mixed, incl. Carbon utilization, and ABC-2 type transporter: yadF, yadG, yadH, yadI, yadE, focA_2, yrdA
Mixed, incl. Zinc ion transport, and ABC transporter, TroCD-like: c0827, c0902, mntR, ybiR, c1596, sitD, sitC, sitB, sitA, ydaN, c1820, yebN, yebL, yebM, yebI, yodA, mntH, ygiE, zntA, yiiP
Mixed, incl. Zinc ion transport, and Cation efflux protein: c0827, c0902, mntR, ybiR, ydaN, yebN, mntH, ygiE, zntA, yiiP
Zinc ion transport, and Cation efflux protein: c0827, ydaN, ygiE, zntA, yiiP
Mixed, incl. Citrate transporter-like domain, and Transition metal ion transmembrane transporter activity: c0902, mntR, ybiR, yebN, mntH
ABC transporter, TroCD-like, and Adhesion lipoprotein: c1596, sitD, sitC, sitB, sitA, c1820, yebL, yebM, yebI, yodA
ABC transporter, TroCD-like, and Adhesion lipoprotein: sitD, sitC, sitB, sitA, c1820
Mixed, incl. Choline metabolic process, and Substrate binding domain of ABC-type glycine betaine transport system: betA, betB, betI, betT, c1993, yehW, yehX, yehY, yehZ, c2662, proV, proW, proX, c3233, c3234, ygaZ, ygaH
Mixed, incl. Substrate binding domain of ABC-type glycine betaine transport system, and CBS domain: yehW, yehX, yehY, yehZ, c2662, proV, proW, proX, c3233, c3234, ygaZ, ygaH
Mixed, incl. Amino-acid betaine transport, and Substrate binding domain of ABC-type glycine betaine transport system: proV, proW, proX, c3233, c3234
UMP salvage, and 5-Nucleotidase/apyrase: pyrH, ushA, udk, upp, c4898
